Organism: Beta vulgaris
Source: MapMan bin assignment (PLAZA 5.0)

Component (4):
EL10Ac5g12299, EL10Ac5g12300, EL10Ac8g19304, EL10Ac9g21962

Component (2):
EL10Ac5g10613, EL10As5g23534

Component (1):
EL10Ac4g07647

MapMan bin: Chromatin organisation > DNA methylation > RNA-independent DNA methylation > ASI1-AIPP1-EDM2 chromatin silencing regulator complex
Identifier: 12.5.2.5
Parent bin: Chromatin organisation > DNA methylation > RNA-independent DNA methylation
Child terms with annotated genes: Chromatin organisation > DNA methylation > RNA-independent DNA methylation > ASI1-AIPP1-EDM2 chromatin silencing regulator complex > component ASI1/IBM2 (4); Chromatin organisation > DNA methylation > RNA-independent DNA methylation > ASI1-AIPP1-EDM2 chromatin silencing regulator complex > component AIPP1/EDM3 (2); Chromatin organisation > DNA methylation > RNA-independent DNA methylation > ASI1-AIPP1-EDM2 chromatin silencing regulator complex > component EDM2 (1)
